Npr2
Organism: Rattus norvegicus (translated from human by orthology)
Evidence: text mining, prediction, high-throughput screens or automatic expansion of pathway diagrams; not curated as such by hand
Identifier: P16067
Protein name: Atrial natriuretic peptide receptor 2

Text-mined or predicted regulation:
Phosphorylation at Thr516 by Prkcb [KEA; PMID 17570479]
Phosphorylation at Ser518 by Prkcb [KEA; PMID 17570479]
Phosphorylation at Ser526 by Csnk1e [KEA; PMID 17570479]